Fatty acid biosynthesis in Streptomyces kanamyceticus

Class: Lipid metabolism. Proteins placed by automatic annotation (unreviewed entries).

Member: beta-ketoacyl-[acyl-carrier-protein] synthase III (EC 2.3.1.180). Genes: fabH (CP970_05495, A0A5J6G480), fabH (CP970_04075, A0A5J6G638), fabH (CP970_09800, A0A5J6GAZ4), fabH (CP970_30155, A0A5J6GGG6)
  malonyl-[ACP] + acetyl-CoA + H(+) = 3-oxobutanoyl-[ACP] + CO2 + CoA [RHEA:12080]
Member: beta-ketoacyl-[acyl-carrier-protein] synthase III (EC 2.3.1.180); branched-chain beta-ketoacyl-[acyl-carrier-protein] synthase (EC 2.3.1.300). Genes: fabH (CP970_10375, A0A5J6GDE4)
  malonyl-[ACP] + acetyl-CoA + H(+) = 3-oxobutanoyl-[ACP] + CO2 + CoA [RHEA:12080]
  2-methylpropanoyl-CoA + malonyl-[ACP] + H(+) = 4-methyl-3-oxopentanoyl-[ACP] + CO2 + CoA [RHEA:42268]
  3-methylbutanoyl-CoA + malonyl-[ACP] + H(+) = 5-methyl-3-oxohexanoyl-[ACP] + CO2 + CoA [RHEA:42272]
  (2S)-2-methylbutanoyl-CoA + malonyl-[ACP] + H(+) = (4S)-4-methyl-3-oxohexanoyl-[ACP] + CO2 + CoA [RHEA:42276]
Member: 3-oxoacyl-[acyl-carrier-protein] reductase (EC 1.1.1.100). Genes: fabG (CP970_34060, A0A5J6GLF7)
  a (3R)-hydroxyacyl-[ACP] + NADP(+) = a 3-oxoacyl-[ACP] + NADPH + H(+) [RHEA:17397]
Member: beta-ketoacyl-[acyl-carrier-protein] synthase I (EC 2.3.1.41); beta-ketoacyl-[acyl-carrier-protein] synthase II (EC 2.3.1.179). Genes: CP970_07055 (A0A5J6G6T4), fabF (CP970_30145, A0A5J6GHR4)
  a fatty acyl-[ACP] + malonyl-[ACP] + H(+) = a 3-oxoacyl-[ACP] + holo-[ACP] + CO2 [RHEA:22836]
  (9Z)-hexadecenoyl-[ACP] + malonyl-[ACP] + H(+) = 3-oxo-(11Z)-octadecenoyl-[ACP] + holo-[ACP] + CO2 [RHEA:55040]
Other members. Genes: CP970_07305 (A0A5J6G525), acpP (CP970_30150, A0A5J6GL93)
